Neuroactive ligand signaling - Apaloderma vittatum (bar-tailed trogon)
KEGG pathway avit04082
Organism: Apaloderma vittatum (bar-tailed trogon) (Eukaryotes > Animals > Birds > other Telluraves)
Projected from a reference pathway through KEGG orthologs, so not all of it need apply to this organism.
Only part of this genome's gene assignments is listed here.
Class: Environmental Information Processing > Signaling molecules and interaction

Interactions and regulation (reference wiring, genes placed by orthology):
Key: -> activation, -| inhibition, => induced expression, =| repressed expression, --- binding, -+- dissociation, ..> indirect effect, -/- lost interaction, ... state change.
L-Glutamate is linked to GRM1/GRM5, GRM7 group (GRM7, 104272957 [GRM2], 104268594 [GRM3], 104274196 [GRM4], 104271501 [GRM8]), GRIN1/GRIN2A/104275758 [GRIN2B], GRIA1 group (GRIA1, GRIA2, 104274671 [GRIA3], 104268275 [GRIA4]), GRIK1 group (GRIK1, 104273092 [GRIK2], 104281126 [GRIK3], 104280454 [GRIK4]) and SLC1A1/SLC1A2/SLC1A3 (relation type not given)
GRM1/GRM5 -> 104268986 [GNAQ]
104268986 [GNAQ] -> PLCB2/PLCB1/PLCB4
PLCB2/PLCB1/PLCB4 is linked to 104276351 [PRKCA]/104276755 [PRKCB] via Diacylglycerol
GRM7 group -> GNB5 group (GNB5, GNAO1, GNB1, GNB3, GNG4, GNG5, GNG10, GNGT2, GNG13, GNG2, GNG12, 104268582 [GNAI], 104272228 [GNAI], 104274079 [GNB4])
GNB5 group -| ADCY5 group (ADCY5, ADCY8, ADCY9, GABRR3, GABRR1, 104269827 [ADCY7], 104271284 [GABRR])
Calcium cation/Sodium cation is linked to GRIN1/GRIN2A/104275758 [GRIN2B] (relation type not given)
Sodium cation is linked to GRIA1 group (relation type not given)
ADCY8 group (ADCY5, ADCY8, ADCY9, 104269827 [ADCY7]) is linked to 104272387 [PKA] via 3',5'-Cyclic AMP
L-Adrenaline/L-Noradrenaline is linked to ADRA1A/104269086 [ADRA1D]/104272360 [ADRA1B], ADRB3/104279584 [ADRB1], ADRA2A/ADRA2C and SLC6A2 (relation type not given)
ADRA1A/104269086 [ADRA1D]/104272360 [ADRA1B] -> GNA11/104268986 [GNAQ]
GNA11/104268986 [GNAQ] -> PLCB2/PLCB1/PLCB4
ADRA2A/ADRA2C -> GNB5 group
GNB5 group -| ADCY8 group
L-Adrenaline/L-Noradrenaline is linked to SLC18A1/SLC18A2 (relation type not given)
Sodium cation/Calcium cation is linked to GRIK1 group (relation type not given)
L-Glutamate is linked to SLC17A6/104279379 [SLC17A6_7_8] (relation type not given)
Histamine is linked to HRH1, HRH2/104277585 [HRH2] and HRH3 group (HRH3, HRH4, 104271333 [HRH3], 104274710 [HRH3]) (relation type not given)
HRH3 group -> GNB5 group
HRH1 -> GNA11/104268986 [GNAQ]
Histamine is linked to SLC18A1/SLC18A2 (relation type not given)
4-Aminobutanoate is linked to GABRR3 group (GABRR3, GABRR1, GABRA4, GABRA1, GABRA6, GABRA3, GABRA5, GABRD, GABRE, GABRG2, GABRG1, GABRP, 104271284 [GABRR], 104268407 [GABRA], 104270518 [GABRB], 104277663 [GABRB], 104272684 [GABRP], 104273685 [GABRQ]) and SLC6A11/SLC6A12/SLC6A13 (relation type not given)
Glycine is linked to GLRA1/GLRB/104275126 [GLRA3] and SLC6A5 (relation type not given)
Cl- is linked to GLRA1/GLRB/104275126 [GLRA3] (relation type not given)
4-Aminobutanoate is linked to SLC32A1/104269510 [SLC32A] (relation type not given)
ATP/ADP/UTP is linked to P2RY1 group (P2RY1, P2RY6, 104267900 [P2RY1], 104274787 [P2RY1], 104273297 [P2RY2]) (relation type not given)
P2RY1 group -> GNA11/104268986 [GNAQ]
Acetylcholine is linked to CHRM3/CHRM5, CHRM2/CHRM4 and CHRNA3 group (CHRNA3, CHRNA4, CHRNB4, CHRNA6, 104268593 [CHRNA7]) (relation type not given)
CHRM2/CHRM4 -> GNB5 group
CHRM3/CHRM5 -> GNA11/104268986 [GNAQ]
Glycine is linked to SLC32A1/104269510 [SLC32A] (relation type not given)
ADP/UDP-glucose is linked to P2RY13/P2RY12/P2RY14 (relation type not given)
P2RY13/P2RY12/P2RY14 -> GNB5 group
ATP is linked to P2RX1/P2RX4/P2RX5 (relation type not given)
ATP is linked to ADORA1/ADORA3 (relation type not given)
Adenosine is linked to ADORA2A/ADORA2B (relation type not given)
ADORA2A/ADORA2B -> GNB5 group
Sodium cation/Calcium cation is linked to P2RX1/P2RX4/P2RX5 (relation type not given)
Sodium cation/Calcium cation is linked to CHRNA3 group (relation type not given)
ATP is linked to SLC17A9 (relation type not given)
Dopamine is linked to DRD1, DRD5/104273870 [DRD5] and DRD2/DRD3/DRD4 (relation type not given)
DRD1 -> 104268986 [GNAQ]
DRD2/DRD3/DRD4 -> GNB5 group
GNB5 group -| ADCY5
DRD5/104273870 [DRD5] -> GNAL
GNAL -> ADCY5
ADCY5 is linked to 104272387 [PKA] via 3',5'-Cyclic AMP
Dopamine is linked to SLC18A1/SLC18A2 (relation type not given)
AGRP -| MC3R/MC4R
PENK -> OGFR group (OGFR, OGFRL1, OPRD1, OPRK1, OPRL1, OPRM1)
OGFR group -> GNB5 group
TACR1 -> GNA11/104268986 [GNAQ]
Serotonin is linked to HTR2A/HTR2B/104275715 [HTR2], HTR4/104271354 [HTR7]/104279356 [HTR7], HTR1E group (HTR1E, HTR1D, HTR1F, HTR1B, HTR1A, HTR5A), 104269493 [HTR3] and SLC6A4/104275568 [SLC6A4] (relation type not given)
HTR1E group -> GNB5 group
HTR2A/HTR2B/104275715 [HTR2] -> GNA11/104268986 [GNAQ]
TACR2 -> GNA11/104268986 [GNAQ]
TACR3 -> GNA11/104268986 [GNAQ]
Sodium cation is linked to 104269493 [HTR3] (relation type not given)
Serotonin is linked to SLC18A1/SLC18A2 (relation type not given)

Genes:
CHAT (104274923): choline O-acetyltransferase [K00623; EC 2.3.1.6]
104276351: protein kinase C alpha type [K02677; EC 2.7.11.13]
CHRM2 (104275300): muscarinic acetylcholine receptor M2 [K04130]
CHRM3 (104272400): muscarinic acetylcholine receptor M3 [K04131]
CHRM4 (104274462): muscarinic acetylcholine receptor M4 [K04132]
CHRM5 (104274767): muscarinic acetylcholine receptor M5 [K04133]
ADRA1A (104278133): alpha-1A adrenergic receptor [K04135]
104272360: alpha-1B adrenergic receptor-like [K04136]
104269086: alpha-1D adrenergic receptor-like [K04137]
ADRA2A (104275633): alpha-2A adrenergic receptor [K04138]
ADRA2C (104280412): alpha-2C adrenergic receptor [K04140]
104279584: LOW QUALITY PROTEIN: beta-1 adrenergic receptor-like [K04141]
ADRB3 (104280911): beta-3 adrenergic receptor [K04142]
DRD1 (104277852): D(1A) dopamine receptor [K04144]
DRD2 (104276636): D(2) dopamine receptor isoform X1 [K04145]
DRD3 (104275531): D(3) dopamine receptor [K04146]
DRD4 (104272268): D(4) dopamine receptor [K04147]
HRH1 (104273906): histamine H1 receptor [K04149]
HRH2 (104274111): histamine H2 receptor [K04150]
104277585: histamine H2 receptor-like [K04150]
HRH3 (104267760): histamine H3 receptor [K04151]
104271333: histamine H3 receptor-like [K04151]
104274710: histamine H3 receptor-like [K04151]
HRH4 (104278117): histamine H4 receptor [K04151]
HTR1E (104266985): 5-hydroxytryptamine receptor 1E [K04153]
HTR1D (104267211): 5-hydroxytryptamine receptor 1D [K04153]
HTR1F (104268227): 5-hydroxytryptamine receptor 1F [K04153]
HTR1B (104268760): LOW QUALITY PROTEIN: 5-hydroxytryptamine receptor 1B [K04153]
HTR1A (104274495): 5-hydroxytryptamine receptor 1A [K04153]
HTR2A (104273716): 5-hydroxytryptamine receptor 2A [K04157]
104275715: 5-hydroxytryptamine receptor 2C-like [K04157]
HTR2B (104281318): 5-hydroxytryptamine receptor 2B [K04157]
HTR4 (104280999): 5-hydroxytryptamine receptor 4 [K04160]
HTR5A (104273432): LOW QUALITY PROTEIN: 5-hydroxytryptamine receptor 5A [K04161]
104271354: LOW QUALITY PROTEIN: 5-hydroxytryptamine receptor 7-like [K04163]
104279356: 5-hydroxytryptamine receptor 7-like [K04163]
MC3R (104275298): melanocortin receptor 3 [K04201]
MC4R (104277871): melanocortin receptor 4 [K04202]
OPRD1 (104279626): LOW QUALITY PROTEIN: delta-type opioid receptor [K04213]
OPRK1 (104274630): kappa-type opioid receptor [K04214]
OPRM1 (104281391): mu-type opioid receptor [K04215]
OPRL1 (104270244): nociceptin receptor [K04216]
TACR1 (104281015): substance-P receptor [K04222]
TACR2 (104272020): substance-K receptor [K04223]
TACR3 (104273068): neuromedin-K receptor [K04224]
ADORA1 (104278348): adenosine receptor A1 [K04265]
ADORA2A (104279949): adenosine receptor A2a [K04266]
ADORA2B (104277439): adenosine receptor A2b [K04267]
ADORA3 (104272000): adenosine receptor A3 [K04268]
104273297: P2Y purinoceptor 2-like [K04269]
104267900: P2Y purinoceptor 1-like [K04270]
P2RY1 (104269804): P2Y purinoceptor 1 [K04270]
104274787: LOW QUALITY PROTEIN: P2Y purinoceptor 1-like [K04270]
P2RY6 (104271103): P2Y purinoceptor 6 [K04272]
P2RY12 (104278848): P2Y purinoceptor 12 [K04298]
P2RY14 (104268476): P2Y purinoceptor 14 [K04299]
104272387: cAMP-dependent protein kinase catalytic subunit beta [K04345; EC 2.7.11.11]
GNG12 (104270838): guanine nucleotide-binding protein G(I)/G(S)/G(O) subunit gamma-12 [K04347]
GNAO1 (104279067): guanine nucleotide-binding protein G(o) subunit alpha [K04534]
GNB1 (104272475): guanine nucleotide-binding protein G(I)\/G(S)\/G(T) subunit beta-1 [K04536]
104274079: guanine nucleotide-binding protein subunit beta-4 isoform X1 [K04538]
GNB5 (104268408): guanine nucleotide-binding protein subunit beta-5 [K04539]
GNG4 (104266975): guanine nucleotide-binding protein G(I)/G(S)/G(O) subunit gamma-4 [K04541]
GNG5 (104269743): guanine nucleotide-binding protein G(I)\/G(S)\/G(O) subunit gamma-5 [K04542]
GNG10 (104276392): guanine nucleotide-binding protein G(I)/G(S)/G(O) subunit gamma-10 [K04545]
GNG13 (104281497): guanine nucleotide-binding protein G(I)/G(S)/G(O) subunit gamma-13 [K04547]
GNGT2 (104270362): guanine nucleotide-binding protein G(I)/G(S)/G(O) subunit gamma-T2 [K04549]
GRM1 (104279115): metabotropic glutamate receptor 1 [K04603]
GRM5 (104276285): metabotropic glutamate receptor 5 [K04604]
104272957: LOW QUALITY PROTEIN: metabotropic glutamate receptor 2-like [K04605]
104268594: metabotropic glutamate receptor 3 [K04606]
104274196: LOW QUALITY PROTEIN: metabotropic glutamate receptor 4-like [K04607]
GRM7 (104273081): LOW QUALITY PROTEIN: metabotropic glutamate receptor 7 [K04609]
104271501: metabotropic glutamate receptor 8 [K04610]
104268582: guanine nucleotide-binding protein G(i) subunit alpha-1 [K04630]
104272228: guanine nucleotide-binding protein G(k) subunit alpha-like [K04630]
GNAL (104271575): guanine nucleotide-binding protein G(olf) subunit alpha [K04633]
104268986: guanine nucleotide-binding protein G(q) subunit alpha [K04634]
GNA11 (104270213): guanine nucleotide-binding protein subunit alpha-11 isoform X1 [K04635]
CHRNA3 (104268900): neuronal acetylcholine receptor subunit alpha-3 [K04805]
CHRNA4 (104273968): neuronal acetylcholine receptor subunit alpha-4 [K04806]
CHRNA6 (104279225): neuronal acetylcholine receptor subunit alpha-6 [K04808]
104268593: nicotinic acetylcholine receptor alpha-7 [K04809]
CHRNB4 (104270415): neuronal acetylcholine receptor subunit beta-4 [K04815]
104269493: 5-hydroxytryptamine receptor 3 [K04819]
SLC6A2 (104271570): solute carrier family 6 (neurotransmitter transporter, noradrenalin) member 2 [K05035]
104275568: solute carrier family 6 (neurotransmitter transporter, serotonin) member 4 [K05037]
SLC6A4 (104279075): solute carrier family 6 (neurotransmitter transporter, serotonin) member 4 [K05037]
SLC6A5 (104280368): solute carrier family 6 (neurotransmitter transporter, glycine) member 5/9 [K05038]
SLC6A11 (104273309): solute carrier family 6 (neurotransmitter transporter, GABA) member 11 [K05044]
SLC6A12 (104280749): solute carrier family 6 (neurotransmitter transporter, betaine/GABA) member 12 [K05045]
SLC6A13 (104280748): solute carrier family 6 (neurotransmitter transporter, GABA) member 13 [K05046]
GABRA4 (104267083): gamma-aminobutyric acid receptor subunit alpha-4 [K05175]
104268407: gamma-aminobutyric acid receptor subunit alpha [K05175]
GABRA1 (104271607): gamma-aminobutyric acid receptor subunit alpha-1 [K05175]
GABRA6 (104272194): gamma-aminobutyric acid receptor subunit alpha-6 [K05175]
GABRA3 (104279205): gamma-aminobutyric acid receptor subunit alpha-3 [K05175]
GABRA5 (104280099): gamma-aminobutyric acid receptor subunit alpha-5 [K05175]
104270518: gamma-aminobutyric acid receptor subunit beta [K05181]
104277663: gamma-aminobutyric acid receptor subunit beta [K05181]
GABRD (104268502): gamma-aminobutyric acid receptor subunit delta [K05184]
GABRE (104273987): gamma-aminobutyric acid receptor subunit epsilon [K05185]
GABRG2 (104274391): gamma-aminobutyric acid receptor subunit gamma-2 isoform X1 [K05186]
GABRG1 (104275927): gamma-aminobutyric acid receptor subunit gamma-1 [K05186]
104272684: gamma-aminobutyric acid receptor subunit pi [K05189]
GABRP (104277065): gamma-aminobutyric acid receptor subunit pi [K05189]
104271284: gamma-aminobutyric acid receptor subunit rho [K05190]
GABRR3 (104274340): gamma-aminobutyric acid receptor subunit rho-3 [K05190]
GABRR1 (104275085): gamma-aminobutyric acid receptor subunit rho-1 isoform X1 [K05190]
104273685: gamma-aminobutyric acid receptor subunit theta [K05192]
GLRA1 (104267147): glycine receptor subunit alpha-1 [K05193]
104275126: glycine receptor alpha-3 [K05195]
GLRB (104267598): glycine receptor subunit beta [K05196]
GRIA1 (104274200): glutamate receptor 1 isoform X1 [K05197]
GRIA2 (104272909): glutamate receptor 2 [K05198]
104274671: glutamate receptor 3 [K05199]
104268275: glutamate receptor 4 [K05200]
GRIK1 (104276535): glutamate receptor ionotropic, kainate 1 [K05201]
104273092: glutamate receptor, ionotropic kainate 2 [K05202]
104281126: glutamate receptor, ionotropic kainate 3 [K05203]
104280454: glutamate receptor, ionotropic kainate 4 [K05204]
GRIN1 (104274839): glutamate receptor ionotropic, NMDA 1 [K05208]
GRIN2A (104268883): glutamate receptor ionotropic, NMDA 2A [K05209]
104275758: glutamate receptor ionotropic, NMDA 2B [K05210]
P2RX1 (104279608): P2X purinoceptor 1 [K05215]
P2RX4 (104270965): P2X purinoceptor 4 [K05218]
P2RX5 (104268614): P2X purinoceptor 5 isoform X1 [K05219]
AGRP (104280400): agouti related protein [K05231]
SLC1A1 (104280725): solute carrier family 1 (neuronal/epithelial high affinity glutamate transporter), member 1 [K05612]
SLC1A2 (104277219): solute carrier family 1 (glial high affinity glutamate transporter), member 2 [K05613]
SLC1A3 (104273513): excitatory amino acid transporter 1 isoform X1 [K05614]
104273870: D(1) dopamine receptor-like [K05840]
DRD5 (104279304): D(1B) dopamine receptor [K05840]
PLCB2 (104273405): 1-phosphatidylinositol 4,5-bisphosphate phosphodiesterase beta-2 [K05858; EC 3.1.4.11]
PLCB1 (104277566): 1-phosphatidylinositol 4,5-bisphosphate phosphodiesterase beta-1 [K05858; EC 3.1.4.11]
PLCB4 (104280343): 1-phosphatidylinositol 4,5-bisphosphate phosphodiesterase beta-4 isoform X1 [K05858; EC 3.1.4.11]
GNB3 (104268961): guanine nucleotide-binding protein G(I)\/G(S)\/G(T) subunit beta-3 isoform X1 [K07825]
GNG2 (104280123): guanine nucleotide-binding protein G(I)\/G(S)\/G(O) subunit gamma-2 [K07826]
ADCY5 (104270788): adenylate cyclase type 5 [K08045; EC 4.6.1.1]
104269827: adenylate cyclase type 7-like [K08047; EC 4.6.1.1]
ADCY8 (104279107): adenylate cyclase type 8 [K08048; EC 4.6.1.1]
ADCY9 (104273239): adenylate cyclase type 9 [K08049; EC 4.6.1.1]
SLC18A1 (104274312): MFS transporter, DHA1 family, solute carrier family 18 (vesicular amine transporter), member A1/2 [K08155]
SLC18A2 (104278371): MFS transporter, DHA1 family, solute carrier family 18 (vesicular amine transporter), member A1/2 [K08155]
P2RY13 (104278849): LOW QUALITY PROTEIN: P2Y purinoceptor 13 [K08388]
SLC17A6 (104273706): MFS transporter, ACS family, solute carrier family 17 (sodium-dependent inorganic phosphate cotransporter), member 6/7/8 [K12302]
104279379: MFS transporter, ACS family, solute carrier family 17 (sodium-dependent inorganic phosphate cotransporter), member 6/7/8 [K12302]
SLC17A9 (104274823): MFS transporter, ACS family, solute carrier family 17 (sodium-dependent inorganic phosphate cotransporter), member 9 [K12303]
SLC5A7 (104276838): solute carrier family 5 (high affinity choline transporter), member 7 [K14387]
104276901: solute carrier family 5 (high affinity choline transporter), member 7 [K14387]
104269510: solute carrier family 32 (vesicular inhibitory amino acid transporter) [K15015]
SLC32A1 (104273924): solute carrier family 32 (vesicular inhibitory amino acid transporter) [K15015]
PENK (104270761): proenkephalin-A [K18832]
104276755: protein kinase C beta type [K19662; EC 2.7.11.13]
OGFR (104268423): opioid growth factor receptor [K27951]
OGFRL1 (104272873): opioid growth factor receptor-like protein 1 [K27951]
